Multi-process regulation > phosphatidylinositol and inositol phosphate system > degradation > SAC phosphoinositide phosphatase activities
Elaeis guineensis, MapMan bin assignment (PLAZA 5.0)

Identifier: 27.5.2.7
Parent bin: Multi-process regulation > phosphatidylinositol and inositol phosphate system > degradation
Child terms with annotated genes: Multi-process regulation > phosphatidylinositol and inositol phosphate system > degradation > SAC phosphoinositide phosphatase activities > SAC-group-I phosphoinositide 3,5-phosphatase (5); Multi-process regulation > phosphatidylinositol and inositol phosphate system > degradation > SAC phosphoinositide phosphatase activities > SAC-group-II  phosphoinositide 3-/4-phosphatase (2); Multi-process regulation > phosphatidylinositol and inositol phosphate system > degradation > SAC phosphoinositide phosphatase activities > SAC-group-III phosphoinositide phosphatase (1)

Multi-process regulation > phosphatidylinositol and inositol phosphate system > degradation > SAC phosphoinositide phosphatase activities > SAC-group-I phosphoinositide 3,5-phosphatase (5):
- p5.00_sc00064_p0052
- p5.00_sc00035_p0139
- p5.00_sc00102_p0038
- p5.00_sc00004_p0235
- p5.00_sc00036_p0043

Multi-process regulation > phosphatidylinositol and inositol phosphate system > degradation > SAC phosphoinositide phosphatase activities > SAC-group-II  phosphoinositide 3-/4-phosphatase (2):
p5.00_sc00098_p0010, p5.00_sc00121_p0037

Multi-process regulation > phosphatidylinositol and inositol phosphate system > degradation > SAC phosphoinositide phosphatase activities > SAC-group-III phosphoinositide phosphatase (1):
p5.00_sc00001_p0586
